A KEGG organism pathway
Organism: Actinobacteria bacterium (Prokaryotes > Bacteria > Actinomycetota > unclassified Actinomycetes)
Genes are placed on KEGG's reference pathway by orthology. The organism may not use every step.
Only part of this genome's gene assignments is listed here.

## Genes
- IMCC26256_111983: polyphosphate kinase 1 [K00937; EC 2.7.4.1]
- IMCC26256_11817: polyribonucleotide nucleotidyltransferase [K00962; EC 2.7.7.8]
- IMCC26256_11397: phosphopyruvate hydratase [K01689; EC 4.2.1.11]
- IMCC26256_111724: ATP-dependent DNA helicase, RecQ-like [K03654; EC 5.6.2.4]
- IMCC26256_111730: ATP-dependent DNA helicase, RecQ family [K03654; EC 5.6.2.4]
- IMCC26256_11283: chaperonin GroL [K04077; EC 5.6.1.7]
- IMCC26256_111511: ribonuclease, Rne\/Rng family [K08300; EC 3.1.26.12]
- IMCC26256_111603: polyphosphate kinase 2, PA0141 family [K22468; EC 2.7.4.34]

The pathway described above: RNA degradation - Actinobacteria bacterium
KEGG pathway abai03018
Class: Genetic Information Processing > Folding, sorting and degradation
